A KEGG organism pathway
Organism: Deefgea piscis (Prokaryotes > Bacteria > Betaproteobacteria > Deefgea)
Genes are placed on KEGG's reference pathway by orthology. The organism may not use every step.

Genes
- mutS (HQN60_15390): DNA mismatch repair protein MutS [K03555]
- mutL (HQN60_15005): DNA mismatch repair endonuclease MutL [K03572]
- HQN60_07690: UvrD-helicase domain-containing protein [K03657; EC 5.6.2.4]
- sbcB (HQN60_03750): exodeoxyribonuclease I [K01141; EC 3.1.11.1]
- HQN60_15135: exodeoxyribonuclease VII large subunit [K03601; EC 3.1.11.6]
- xseB (HQN60_11790): exodeoxyribonuclease VII small subunit [K03602; EC 3.1.11.6]
- recJ (HQN60_12785): single-stranded-DNA-specific exonuclease RecJ [K07462; EC 3.1.-.-]
- ssb (HQN60_08665): single-stranded DNA-binding protein [K03111]
- dnaE (HQN60_00720): DNA polymerase III subunit alpha [K02337; EC 2.7.7.7]
- HQN60_07325: DNA polymerase III subunit beta [K02338; EC 2.7.7.7]
- dnaX (HQN60_01330): DNA polymerase III subunit gamma/tau [K02343; EC 2.7.7.7]
- HQN60_01740: DNA polymerase III subunit delta [K02340; EC 2.7.7.7]
- holB (HQN60_03625): DNA polymerase III subunit delta' [K02341; EC 2.7.7.7]
- HQN60_02895: 3'-5' exonuclease [K02342; EC 2.7.7.7]
- dnaQ (HQN60_03360): DNA polymerase III subunit epsilon [K02342; EC 2.7.7.7]
- HQN60_03495: GIY-YIG nuclease family protein [K02342; EC 2.7.7.7]
- HQN60_11310: 3'-5' exonuclease [K02342; EC 2.7.7.7]
- HQN60_08125: DNA polymerase III subunit chi [K02339; EC 2.7.7.7]
- ligA (HQN60_14895): NAD-dependent DNA ligase LigA [K01972; EC 6.5.1.2]
- HQN60_15500: DNA adenine methylase [K06223; EC 2.1.1.72]

Name of this pathway: Mismatch repair - Deefgea piscis
KEGG pathway dee03430
Class: Genetic Information Processing > Replication and repair

DNA mismatch repair (MMR) is a highly conserved biological pathway that plays a key role in maintaining genomic stability. MMR corrects DNA mismatches generated during DNA replication, thereby preventing mutations from becoming permanent in dividing cells. MMR also suppresses homologous recombination and was recently shown to play a role in DNA damage signaling. Defects in MMR are associated with genome-wide instability, predisposition to certain types of cancer including HNPCC, resistance to certain chemotherapeutic agents, and abnormalities in meiosis and sterility in mammalian systems. The Escherichia coli MMR pathway has been extensively studied and is well characterized. In E. coli, the mismatch-activated MutS-MutL-ATP complex licenses MutH to incise the nearest unmethylated GATC sequence. UvrD and an exonuclease generate a gap. This gap is filled by pol III and DNA ligase. The GATC sites are then methylated by Dam. Several human MMR proteins have been identified based on their homology to E. coli MMR proteins. These include human homologs of MutS and MutL. Although E. coli MutS and MutL proteins are homodimers, human MutS and MutL homologs are heterodimers. The role of hemimethylated dGATC sites as a signal for strand discrimination is not conserved from E. coli to human. Human MMR is presumed to be nick-directed in vivo, and is thought to discriminate daughter and template strands using a strand-specific nick.
